L-serine biosynthesis in Halothermothrix orenii H 168

Class: Amino-acid biosynthesis. Proteins placed by automatic annotation (unreviewed entries).

Sub-pathway: L-serine from 3-phospho-D-glycerate
Step 1 of 3: phosphoglycerate dehydrogenase (EC 1.1.1.95); 2-oxoglutarate reductase (EC 1.1.1.399). Genes: Hore_11540 (B8CX87)
  (2R)-3-phosphoglycerate + NAD(+) = 3-phosphooxypyruvate + NADH + H(+) [RHEA:12641]
  (R)-2-hydroxyglutarate + NAD(+) = 2-oxoglutarate + NADH + H(+) [RHEA:49612]
